CTP biosynthesis via de novo pathway in Leptospirillum ferrooxidans C2-3

Class: Pyrimidine metabolism. Proteins placed by automatic annotation (unreviewed entries).

Sub-pathway: UDP from UMP (UMPK route)
Step 1 of 1: UMP kinase (EC 2.7.4.22). Genes: pyrH (LFE_2150, I0IRC4)
  UMP + ATP = UDP + ADP [RHEA:24400]

Sub-pathway: CTP from UDP
Step 2 of 2: CTP synthase (glutamine hydrolyzing) (EC 6.3.4.2). Genes: pyrG (LFE_0750, I0IMG6)
  UTP + L-glutamine + ATP + H2O = CTP + L-glutamate + ADP + phosphate + 2 H(+) [RHEA:26426]
  L-glutamine + H2O = L-glutamate + NH4(+) [RHEA:15889]
  UTP + NH4(+) + ATP = CTP + ADP + phosphate + 2 H(+) [RHEA:16597]
